beta-Alanine Metabolism (PW452819)

Organism: Bacteroides sp. D20
Category: Metabolic
Propagated by homology from PW000896

Summary:
Beta-Alanine metabolism starts as a product of aspartate metabolism. Aspartate is decarboxylated by aspartate 1-decarboxylase, releasing carbon dioxide and beta-alanine. Beta-Alanine is then metabolized through a pantothenate synthease resulting in pantothenic acid. Pantothenic acid then undergoes phosphorylation through an ATP-driven pantothenate kinase, resulting in D-4-phosphopantothenate. Pantothenate, vitamin B5, is a precursor for synthesis of 4'-phosphopantetheine moiety of coenzyme A and acyl carrier protein. Plants and microorganisms can synthesize pantothenate de novo, but animals must obtain it from diet. Enzymes of beta-alanine metabolism are targets for anti-microbial drugs.

Reactions among these elements:
1. L-Aspartic acid + Hydrogen Ion => Carbon dioxide + β-alanine; catalyst: aspartate 1-decarboxylase

Compounds and other labels in the diagram:
(R)-pantoate; Adenosine diphosphate; Adenosine monophosphate; Adenosine triphosphate; Aspartate; Carbon dioxide; D-4'-Phosphopantothenate; Hydrogen Ion; L-Aspartic acid; Pantothenic acid; Pyrophosphate; β-Alanine